Phenylalanine metabolism - Caulobacter sp. K31
KEGG pathway cak00360
Organism: Caulobacter sp. K31 (Prokaryotes > Bacteria > Alphaproteobacteria > Caulobacter)
Genes are placed on KEGG's reference pathway by orthology. The organism may not use every step.
Class: Metabolism > Amino acid metabolism

## Reactions
* trans-Cinnamate => cis-3-(3-Carboxyethenyl)-3,5-cyclohexadiene-1,2-diol. trans-Cinnamate + Oxygen + NADH + H+ <=> cis-3-(3-Carboxyethenyl)-3,5-cyclohexadiene-1,2-diol + NAD+ (R06783, EC 1.14.12.19). Catalysed by 3-phenylpropionate/trans-cinnamate dioxygenase ferredoxin reductase component: Caul_4836, Caul_1879, Caul_5438.
* 2-Hydroxy-2,4-pentadienoate => 4-Hydroxy-2-oxopentanoate. 2-Hydroxy-2,4-pentadienoate + H2O <=> 4-Hydroxy-2-oxopentanoate (R02601, EC 4.2.1.80). Catalysed by 2-keto-4-pentenoate hydratase: Caul_1767.
* 2-(1,2-Epoxy-1,2-dihydrophenyl)acetyl-CoA <=> 2-Oxepin-2(3H)-ylideneacetyl-CoA (R09837, EC 5.3.3.18). Catalysed by 2-(1,2-epoxy-1,2-dihydrophenyl)acetyl-CoA isomerase: Caul_2749.
* 3-Oxo-5,6-dehydrosuberyl-CoA => 5-Carboxy-2-pentenoyl-CoA. 3-Oxo-5,6-dehydrosuberyl-CoA + CoA <=> 5-Carboxy-2-pentenoyl-CoA + Acetyl-CoA (R09839, EC 2.3.1.223). Catalysed by 2-(1,2-epoxy-1,2-dihydrophenyl)acetyl-CoA isomerase: Caul_2749.
* (3S)-3-Hydroxyadipyl-CoA => 3-Oxoadipyl-CoA. (3S)-3-Hydroxyadipyl-CoA + NAD+ <=> 3-Oxoadipyl-CoA + NADH + H+ (R06941, EC 1.1.1.157). Catalysed by 3-hydroxybutyryl-CoA dehydrogenase: Caul_0592, Caul_1896, Caul_2861, Caul_4036.
* Phenylpropanoate => cis-3-(Carboxy-ethyl)-3,5-cyclo-hexadiene-1,2-diol. Phenylpropanoate + Oxygen + NADH + H+ <=> cis-3-(Carboxy-ethyl)-3,5-cyclo-hexadiene-1,2-diol + NAD+ (R06782, EC 1.14.12.19). Catalysed by 3-phenylpropionate/trans-cinnamate dioxygenase ferredoxin reductase component: Caul_4836, Caul_1879, Caul_5438.
* Phenylpyruvate <=> L-Phenylalanine. L-Phenylalanine + 2-Oxoglutarate <=> Phenylpyruvate + L-Glutamate (R00694, EC 2.6.1.1, 2.6.1.9). Catalysed by aspartate aminotransferase: Caul_1479; histidinol-phosphate aminotransferase: Caul_3654, Caul_3228.
* Phenylpyruvate => 2-Hydroxyphenylacetate. Phenylpyruvate + Oxygen <=> 2-Hydroxyphenylacetate + CO2 (R01372, EC 1.13.11.27). Catalysed by 4-hydroxyphenylpyruvate dioxygenase: Caul_3653.
* Phenylacetaldehyde <=> Phenylacetic acid. Phenylacetaldehyde + NAD+ + H2O <=> Phenylacetic acid + NADH + H+ (R02536, EC 1.2.1.39). Catalysed by phenylacetaldehyde dehydrogenase: Caul_3244.
* D-Phenylalanine <=> Phenylpyruvate. D-Phenylalanine + 2-Oxoglutarate <=> Phenylpyruvate + D-Glutamate (R01582, EC 2.6.1.21). Catalysed by D-alanine transaminase: Caul_2609.
* 2-Phenylacetamide => Phenylacetic acid. 2-Phenylacetamide + H2O <=> Phenylacetic acid + Ammonia (R02540, EC 3.5.1.4). Catalysed by amidase: Caul_2154, Caul_3620, Caul_3420.
* L-Phenylalanine => 2-Phenylacetamide. L-Phenylalanine + Oxygen <=> 2-Phenylacetamide + CO2 (R00698, EC 1.11.1.21). Catalysed by catalase-peroxidase: Caul_1076.
* Phenethylamine <=> Phenylacetaldehyde. Phenethylamine + Oxygen + H2O <=> Phenylacetaldehyde + Ammonia + Hydrogen peroxide (R02613, EC 1.4.3.4). Catalysed by monoamine oxidase: Caul_0148, Caul_1379.
* L-Phenylalanine => L-Tyrosine. Tetrahydrobiopterin + L-Phenylalanine + Oxygen <=> Dihydrobiopterin + L-Tyrosine + H2O (R01795, EC 1.14.16.1). Catalysed by phenylalanine-4-hydroxylase: Caul_2208.
